Organism: Eucalyptus grandis
Source: MapMan bin assignment (PLAZA 5.0)

Genes assigned to this bin (2):
- LOC104442158 (jasmonoyl--L-amino acid synthetase JAR4)
- LOC104443381 (jasmonoyl--L-amino acid synthetase JAR4)

MapMan bin: Phytohormone action > jasmonic acid > conjugation and degradation > jasmonoyl-amino acid synthetase (JAR1)
Identifier: 11.7.3.2
Parent bin: Phytohormone action > jasmonic acid > conjugation and degradation
